Arginine biosynthesis in Aeropyrum pernix K1

Genome GCF_000011125.1 (Crenarchaeota); 6 of 12 orthologous groups present.

- ArgB, N-acetylglutamate kinase (COG0548; EC 2.7.2.8): APE_RS04935 (WP_010866386.1, 270 aa)
- ArgC, N-acetyl-gamma-glutamylphosphate reductase (COG0002; EC 1.2.1.38): APE_RS04940 (WP_010866387.1, 355 aa)
- ArgD, Acetylornithine aminotransferase (COG0160; EC 2.6.1.11): APE_RS01715 (WP_010865759.1, 452 aa)
- ArgD, Acetylornithine aminotransferase (COG4992; EC 2.6.1.11;EC 2.6.1.17): APE_RS04955 (WP_241759686.1, 386 aa)
- ArgE, Acetylornithine deacetylase (COG0624; EC 3.5.1.16): APE_RS02335 (WP_010865874.1, 419 aa), APE_RS04960 (WP_010866391.1, 350 aa), APE_RS06445 (WP_010866680.1, 441 aa)
- ArgF, Ornithine carbamoyltransferase (COG0078; EC 2.1.3.3): APE_RS06675 (WP_010866726.1, 314 aa)
Not found in this genome: ArgA (COG1246), ArgJ (COG1364), CarA (COG0505), CarB (COG0458), ArgG (COG0137), ArgH (COG0165)
